resveratrol biosynthesis

Organism: Camptotheca acuminata
Source: CacuminataCyc enzyme list, placed on PMN pathways by enzyme name (computationally predicted pathway/genome database)

Identifier: PWY-84
Pathway class: Stilbene Biosynthesis; Stilbene Phytoalexin Biosynthesis
Linked pathways: (E)-4-coumaroyl-CoA -> phenylpropanoid biosynthesis
Evidence in the reference record: computational

Summary (from the reference record of this pathway):
General background: Resveratrol (3,5,4'-trihydroxystilbene) is the major polyphenol produced in a restricted number of plant genera with Vitis, Arachis and Pinus as the prime representatives where it is formed as a general response to biotic and abiotic stress. Resveratrol has been recognized as a stilbene-type phytoalexin [PMID 8421520] [PMID 9127691] and represents a parent compound of a family of molecules such as glucosides (e.g. piceid) [PMID 12697026], methylated derivatives (e.g. pterostilbene) and oligomers (α-viniferin, ε-viniferin) [PMID 10552833] with some of them expressing a higher fungicide toxicity than resveratrol itself. The enzyme, stilbene synthase (STS), catalyzing the formation of either resveratrol from p-coumaryl-CoA and/or pinosylvin (pinosylvin metabolism) from cinnamoyl-CoA belongs to the plant specific polyketide synthases and is closely related to the chalcone synthase(s) (CHS) [PMID 2033084] [PMID 8083886]. However, and although both enzymes use the same condensation mechanism up to the tetraketide intermediate the ring closure is different leading to resveratrol via a aldol-type cyclization and decarboxylation (STS) and to naringenin chalcone by means of a Claisen-type cyclization (CHS) [PMID 11432743]. While chalcone synthase is present in most higher plants stilbene synthase has a much more resticted distribution in the plant kingdom. It has been demonstrated that CHS and STS share a high similarity on the DNA and protein level [PMID 2450022] and that the enzyme(s) activity and specificity can be altered by just a few changes on the nucleotide level [PMID 2200709] [PMID 2033084] [PMID 1400374] [PMID 8083886]. Stilbenes have been shown to possess a number of attributes that makes them a desirable compound class for genetic engineering. The introduction of stilbene synthase to plant species devoid of this enzymes leads to the formation of resveratrol [PMID 2103451] and its 3-O-glucosid (piceid) [PMID 8421520], at the same time diminishing the content of the antinutritive sinapate esters in Brassica napus [PMID 16160820] (sinapate ester biosynthesis) or enhancing the tolerance against the grapevine mold Botrytis cinera [PMID 11432907]. The often observed glucosylation of resveratrol has been discussed as protective measure to prevent molecules from enzymic oxidation and therefore extending the half-life of these compounds in the cell [PMID 12697026]. The increase or introduction of resveratrol and its derivatives in plants is highly beneficial for the human diet since stilbenes have been demonstrated to have cardioprotective effects and anticancer properties [PMID 15517885] [PMID 9127691]. About the pathway: Resveratrol is synthesized from p-coumaroyl-CoA and 3 molecules of malonyl-CoA. The enzyme stilbene (or resveratrol) synthase is not very specific and can also accept other CoA esters, aliphatic as well as aromatic ones as primers for poylyketide synthesis including substrates not being present in plants [PMID 12620343] [PMID 11432743]. It is therefore considered as one of the major generators of carbon skeleton diversity in natural products. A common observation for this type of reactions is the occurrence of derailment products such as bis-noryangonin and p-coumaroyltriacetic acid lactone. The formation of bis-noryangonin has been detected in most stilbene synthase catalyzed reactions [PMID 12620343] [PMID 11432743] and has been described as an artificial bye-product of the chalcone/stilbene synthase reaction after the addition of 2 malonyl-CoA [PMID 1155951]. However, the enzyme responsible for the catalysis of bisnoryangonin, i.e. styrylpyrone synthase has been partially purified from Equisetum arvense and demonstrated to be different from chalcone oder stilbene synthase. The enzyme also accepts with lower efficiency caffeoyl-CoA which leads to the formation of hispidin (hispidin) representing another styrylpyrone detected in this more primitive gametophyte. The formation of p-coumaroyltriacetic acid lactone is catalyzed by a novel enzyme distinct from stilbene synthase [PMID 10469148]. The enzyme converts p-coumaryl-CoA and 3 molecules of malonyl-CoA to a novel pyrone, a linear tetraketide which has been elongated but not cyclized, i.e. p-coumaroyltriacetate. The final cyclization to p-coumaryltriacetic acid lactone occurs spontaneously.

Steps:
1. 2 H+ + (E)-4-coumaroyl-CoA + H2O + 3 malonyl-CoA => 4 coenzyme A + 3 CO2 + p-coumaroyltriacetate (EC 2.3.1; RXN-7577)
   no enzyme is linked to this step in the database
2. H+ + (E)-4-coumaroyl-CoA + 2 malonyl-CoA => bis-noryangonin + 3 coenzyme A + 2 CO2 (EC 2.3.1; RXN-7575)
   enzyme: bis-noryangonin synthase, encoded by CACGENE13938, CACGENE20110, CACGENE06712
3. 3 H+ + (E)-4-coumaroyl-CoA + 3 malonyl-CoA => trans-resveratrol + 4 coenzyme A + 4 CO2 (EC 2.3.1.95; RXN-87)
   no enzyme is linked to this step in the database
4. p-coumaroyltriacetate => p-coumaroyltriacetic acid lactone + H2O (RXN-7578; spontaneous)
   follows step 1

Genes (3): CACGENE13938, CACGENE20110, CACGENE06712
